Carbapenem biosynthesis - Paracoccus yeei
KEGG pathway pye00332
Organism: Paracoccus yeei (Prokaryotes > Bacteria > Alphaproteobacteria > Paracoccus)
Genes are placed on KEGG's reference pathway by orthology. The organism may not use every step.
Class: Metabolism > Biosynthesis of other secondary metabolites

Carbapenems are broad-spectrum beta-lactam antibiotics, which are often considered as the antibiotics of last resort. A naturally occurring carbapenem, thienamycin, was first discovered in Streptomyces cattleya. This diagram shows how a simple carbapenem, carbapenem-3-carboxylate, is synthesized from malonyl-CoA and pyrroline-5-carboxylate. For structurally complex carbapenems, such as thienamycin, olivanic acid, epi-thienamycin and carbapenems of the OA-6129 group, uncertainty remains about the mechanism and timing for the inversion of the C-5 carbapenam bridgehead, the desaturation of the C-2/C-3 bond and the attachment of the C-2 and C-6 side chains.

Reactions:
L-Glutamate => L-Glutamyl 5-phosphate. ATP + L-Glutamate <=> ADP + L-Glutamyl 5-phosphate (R00239, EC 2.7.2.11). Catalysed by glutamate 5-kinase: A6J80_18130.
L-Glutamyl 5-phosphate => L-Glutamate 5-semialdehyde. L-Glutamate 5-semialdehyde + Orthophosphate + NADP+ <=> L-Glutamyl 5-phosphate + NADPH + H+ (R03313, EC 1.2.1.41). Catalysed by glutamate-5-semialdehyde dehydrogenase: A6J80_04650.
